Organism: Musa acuminata
Source: MapMan bin assignment (PLAZA 5.0)

Genes assigned to this bin (10):
Ma04_g02690 Ma05_g13600 Ma01_g12030 Ma09_g00160 Ma03_g16650 Ma06_g28330 Ma05_g08910 Ma06_g23280 Ma09_g05960 Ma08_g28130

MapMan bin: Carbohydrate metabolism > nucleotide sugar biosynthesis > UDP-D-glucose 4-epimerase
Identifier: 3.13.8
Parent bin: Carbohydrate metabolism > nucleotide sugar biosynthesis
